L-methionine biosynthesis via salvage pathway in Aquicoccus porphyridii

Class: Amino-acid biosynthesis. Proteins placed by automatic annotation (unreviewed entries).

Sub-pathway: S-methyl-5-thio-alpha-D-ribose 1-phosphate from S-methyl-5'-thioadenosine (phosphorylase route)
Step 1 of 1: S-methyl-5'-thioadenosine phosphorylase (EC 2.4.2.28). Genes: mtnP (FLO80_15310, A0A5A9Z5N5)
  S-methyl-5'-thioadenosine + phosphate = 5-(methylsulfanyl)-alpha-D-ribose 1-phosphate + adenine [RHEA:11852]
